Transport, extracellular in Acetatifactor muris GP69
Subsystem of AGORA2 Acetatifactor muris GP69, a genome-scale metabolic model of Acetatifactor muris GP69, version 2.01. It holds 100 reactions and 72 genes.

- 4-hydroxybenzoate [extracellular space] + proton [extracellular space] ⇌ 4-hydroxybenzoate [cytosol] + proton [cytosol]. 4-Hydroxybenzoate transport via proton symport, no gene assigned.
- N-acetyl-D-glucosamine [extracellular space] + Phosphoenolpyruvate [cytosol] → N-acetyl-D-glucosamine 6-phosphate(2-) [cytosol] + Pyruvate [cytosol]. N-Acetyl-D-glucosamine transport via PEP:Pyr PTS (EC 2.7.1.69), encoded by unknown gene and (BN2512_RS18235 or BN2512_RS15965) and unknown genes.
- Acetate [extracellular space] ⇌ Acetate [cytosol]. acetate transporter, no gene assigned.
- L-alanyl-L-aspartate [extracellular space] + ATP [cytosol] + Water [cytosol] → ADP [cytosol] + L-alanyl-L-aspartate [cytosol] + proton [cytosol] + hydrogenphosphate [cytosol]. L-alanyl-L-aspartate transport via ABC system, encoded by (BN2512_RS23040 or BN2512_RS22985 or BN2512_RS15780 or BN2512_RS03700) or (BN2512_RS23030 or BN2512_RS22995) or (BN2512_RS03705 or BN2512_RS22990 or BN2512_RS23035) or BN2512_RS15765 or (BN2512_RS03720 or BN2512_RS23020 or BN2512_RS23005).
- L-alanyl-L-glutamine [extracellular space] + ATP [cytosol] + Water [cytosol] → ADP [cytosol] + L-alanyl-L-glutamine [cytosol] + proton [cytosol] + hydrogenphosphate [cytosol]. L-alanyl-L-glutamine transport via ABC system, encoded by (BN2512_RS15780 or BN2512_RS03700 or BN2512_RS22985 or BN2512_RS23040) or (BN2512_RS22995 or BN2512_RS23030) or (BN2512_RS22990 or BN2512_RS03705 or BN2512_RS23035) or BN2512_RS15765 or (BN2512_RS23005 or BN2512_RS03720 or BN2512_RS23020).
- L-alanyl-L-glutamate [extracellular space] + ATP [cytosol] + Water [cytosol] → ADP [cytosol] + L-alanyl-L-glutamate [cytosol] + proton [cytosol] + hydrogenphosphate [cytosol]. L-alanyl-L-glutamate transport via ABC system, encoded by (BN2512_RS22985 or BN2512_RS23040 or BN2512_RS15780 or BN2512_RS03700) or (BN2512_RS22995 or BN2512_RS23030) or (BN2512_RS23035 or BN2512_RS03705 or BN2512_RS22990) or BN2512_RS15765 or (BN2512_RS23005 or BN2512_RS03720 or BN2512_RS23020).
- L-alanylglycine [extracellular space] + ATP [cytosol] + Water [cytosol] → ADP [cytosol] + L-alanylglycine [cytosol] + proton [cytosol] + hydrogenphosphate [cytosol]. L-alanylglycine transport via ABC system, encoded by (BN2512_RS22985 or BN2512_RS23040 or BN2512_RS03700 or BN2512_RS15780) or (BN2512_RS23030 or BN2512_RS22995) or (BN2512_RS03705 or BN2512_RS22990 or BN2512_RS23035) or BN2512_RS15765 or (BN2512_RS23005 or BN2512_RS23020 or BN2512_RS03720).
- L-alanyl-L-histidine [extracellular space] + ATP [cytosol] + Water [cytosol] → ADP [cytosol] + L-alanyl-L-histidine [cytosol] + proton [cytosol] + hydrogenphosphate [cytosol]. L-alanyl-L-histidine transport via ABC system, encoded by (BN2512_RS22985 or BN2512_RS23040 or BN2512_RS15780 or BN2512_RS03700) or (BN2512_RS23030 or BN2512_RS22995) or (BN2512_RS23035 or BN2512_RS22990 or BN2512_RS03705) or BN2512_RS15765 or (BN2512_RS23005 or BN2512_RS03720 or BN2512_RS23020).
- L-alanyl-L-leucine [extracellular space] + ATP [cytosol] + Water [cytosol] → ADP [cytosol] + L-alanyl-L-leucine [cytosol] + proton [cytosol] + hydrogenphosphate [cytosol]. L-alanyl-L-leucine transport via ABC system, encoded by (BN2512_RS23040 or BN2512_RS22985 or BN2512_RS03700 or BN2512_RS15780) or (BN2512_RS22995 or BN2512_RS23030) or (BN2512_RS03705 or BN2512_RS22990 or BN2512_RS23035) or BN2512_RS15765 or (BN2512_RS03720 or BN2512_RS23020 or BN2512_RS23005).
- L-alanyl-L-threonine [extracellular space] + ATP [cytosol] + Water [cytosol] → ADP [cytosol] + L-alanyl-L-threonine [cytosol] + proton [cytosol] + hydrogenphosphate [cytosol]. L-alanyl-L-threonine transport via ABC system, encoded by (BN2512_RS23040 or BN2512_RS22985 or BN2512_RS03700 or BN2512_RS15780) or (BN2512_RS23030 or BN2512_RS22995) or (BN2512_RS23035 or BN2512_RS22990 or BN2512_RS03705) or BN2512_RS15765 or (BN2512_RS03720 or BN2512_RS23020 or BN2512_RS23005).
- L-alanine [extracellular space] + proton [extracellular space] ⇌ L-alanine [cytosol] + proton [cytosol]. L-Alanine Reversible Transport via Proton Symport, no gene assigned.
- Arbutin [extracellular space] + Phosphoenolpyruvate [cytosol] → Arbutin 6-phosphate [cytosol] + Pyruvate [cytosol]. arbutin transport via PEP:Pyr PTS, encoded by unknown genes and (BN2512_RS15965 or BN2512_RS18235) and unknown genes.
- L-arabinose [extracellular space] + ATP [cytosol] + Water [cytosol] → ADP [cytosol] + L-arabinose [cytosol] + proton [cytosol] + hydrogenphosphate [cytosol]. L-arabinose transport via ABC system (EC 3.6.3.17), encoded by (BN2512_RS12790 and BN2512_RS12780 and BN2512_RS12785) or BN2512_RS01005.
- Butyrate [extracellular space] + proton [extracellular space] ⇌ Butyrate [cytosol] + proton [cytosol]. Butyrate Transport via Proton Symport, Reversible, no gene assigned.
- calcium(2+) [extracellular space] + proton [cytosol] → calcium(2+) [cytosol] + proton [extracellular space]. Calcium transport via proton antiport, irreversible, no gene assigned.
- ATP [cytosol] + Cadmium [cytosol] + Water [cytosol] → ADP [cytosol] + Cadmium [extracellular space] + proton [cytosol] + hydrogenphosphate [cytosol]. cadmium transport out via ABC system (EC 3.6.3.3, 3.6.3.46), encoded by BN2512_RS27105 or BN2512_RS10710 or BN2512_RS08895 or BN2512_RS15400 or BN2512_RS03585.
- cellobiose [extracellular space] + Phosphoenolpyruvate [cytosol] → 6-Phospho-beta-D-glucosyl-(1,4)-D-glucose [cytosol] + Pyruvate [cytosol]. cellobiose transport via PEPPyr PTS, encoded by BN2512_RS03760 and unknown gene.
- ATP [cytosol] + L-cysteinylglycine [extracellular space] + Water [cytosol] → ADP [cytosol] + L-cysteinylglycine [cytosol] + proton [cytosol] + hydrogenphosphate [cytosol]. L-cysteinylglycine transport via ABC system, encoded by (BN2512_RS03700 or BN2512_RS15780 or BN2512_RS22985 or BN2512_RS23040) or (BN2512_RS23030 or BN2512_RS22995) or (BN2512_RS22990 or BN2512_RS03705 or BN2512_RS23035) or BN2512_RS15765 or (BN2512_RS03720 or BN2512_RS23020 or BN2512_RS23005).
- Carbon dioxide [extracellular space] ⇌ Carbon dioxide [cytosol]. CO2 Transporter via Diffusion, no gene assigned.
- Co2+ [cytosol] ⇌ Co2+ [extracellular space]. cobalt transport in/out via permease (no H+), no gene assigned.
- chromate [cytosol] + proton [extracellular space] ⇌ chromate [extracellular space] + proton [cytosol]. chromate transport out via proton antiport, encoded by BN2512_RS21860 or BN2512_RS21865.
- meso-2,6-Diaminoheptanedioate [extracellular space] + ATP [cytosol] + Water [cytosol] → meso-2,6-Diaminoheptanedioate [cytosol] + ADP [cytosol] + proton [cytosol] + hydrogenphosphate [cytosol]. M-diaminopimelic acid ABC transport, no gene assigned.
- ATP [cytosol] + Dextrin [extracellular space] + Water [cytosol] → ADP [cytosol] + Dextrin [cytosol] + proton [cytosol] + hydrogenphosphate [cytosol]. Dextrin uptake via ABC transporter, no gene assigned.
- proton [extracellular space] + D-lactate [extracellular space] ⇌ proton [cytosol] + D-lactate [cytosol]. D-Lactate Transport via Proton Symport, no gene assigned.
- ATP [cytosol] + Fe2+ [extracellular space] + Water [cytosol] → ADP [cytosol] + Fe2+ [cytosol] + proton [cytosol] + hydrogenphosphate [cytosol]. iron (II) transport via ABC system, encoded by BN2512_RS17150 or BN2512_RS15410 or BN2512_RS19265.
- ATP [cytosol] + Fe3+ [extracellular space] + Water [cytosol] → ADP [cytosol] + Fe3+ [cytosol] + proton [cytosol] + hydrogenphosphate [cytosol]. iron (III) transport via ABC system (EC 3.6.3.30), no gene assigned.
- Folate [extracellular space] + proton [extracellular space] ⇌ Folate [cytosol] + proton [cytosol]. Folate Transport via Proton Symport, no gene assigned.
- Formate [extracellular space] ⇌ Formate [cytosol]. formate transport via diffusion, no gene assigned.
- D-Fructose [extracellular space] + Phosphoenolpyruvate [cytosol] → D-Fructose 1-phosphate [cytosol] + Pyruvate [cytosol]. D-fructose transport via PEP:Pyr PTS, encoded by unknown genes and (BN2512_RS18235 or BN2512_RS15965) and unknown genes.
- galactitol [extracellular space] + Phosphoenolpyruvate [cytosol] → Galactitol 1-phosphate [cytosol] + Pyruvate [cytosol]. Galactitol transport via PEP:Pyr PTS, encoded by unknown genes and (BN2512_RS18235 or BN2512_RS15965).
- D-Glucosamine [extracellular space] + Phosphoenolpyruvate [cytosol] → D-Glucosamine 6-phosphate [cytosol] + Pyruvate [cytosol]. D-glucosamine transport via PEP:Pyr PTS, encoded by unknown gene and (BN2512_RS18235 or BN2512_RS15965).
- ATP [cytosol] + D-glucose [extracellular space] + Water [cytosol] → ADP [cytosol] + D-glucose [cytosol] + proton [cytosol] + hydrogenphosphate [cytosol]. D-glucose transport via ABC system (EC 3.6.3.17), encoded by (BN2512_RS12785 and BN2512_RS12780 and BN2512_RS12790) or BN2512_RS01005.
- D-glucose [extracellular space] + Phosphoenolpyruvate [cytosol] → D-Glucose 6-phosphate [cytosol] + Pyruvate [cytosol]. D-glucose transport via PEP:Pyr PTS, encoded by (BN2512_RS18235 and unknown genes or ((BN2512_RS15965 or BN2512_RS18235) and BN2512_RS18235 and unknown genes.
- ATP [cytosol] + L-glutamate [extracellular space] + Water [cytosol] → ADP [cytosol] + L-glutamate [cytosol] + proton [cytosol] + hydrogenphosphate [cytosol]. L-glutamate transport via ABC system (EC 3.6.3.21), encoded by BN2512_RS05180.
- ATP [cytosol] + Glycyl-L-asparagine [extracellular space] + Water [cytosol] → ADP [cytosol] + Glycyl-L-asparagine [cytosol] + proton [cytosol] + hydrogenphosphate [cytosol]. Glycyl-L-asparagine transport via ABC system, encoded by (BN2512_RS22985 or BN2512_RS23040 or BN2512_RS03700 or BN2512_RS15780) or (BN2512_RS23030 or BN2512_RS22995) or (BN2512_RS23035 or BN2512_RS22990 or BN2512_RS03705) or BN2512_RS15765 or (BN2512_RS03720 or BN2512_RS23020 or BN2512_RS23005).
- ATP [cytosol] + Glycyl-L-aspartate [extracellular space] + Water [cytosol] → ADP [cytosol] + Glycyl-L-aspartate [cytosol] + proton [cytosol] + hydrogenphosphate [cytosol]. Glycyl-L-aspartate transport via ABC system, encoded by (BN2512_RS23040 or BN2512_RS22985 or BN2512_RS15780 or BN2512_RS03700) or (BN2512_RS23030 or BN2512_RS22995) or (BN2512_RS23035 or BN2512_RS03705 or BN2512_RS22990) or BN2512_RS15765 or (BN2512_RS23020 or BN2512_RS03720 or BN2512_RS23005).
- ATP [cytosol] + Glycerol 3-phosphate [extracellular space] + Water [cytosol] → ADP [cytosol] + Glycerol 3-phosphate [cytosol] + proton [cytosol] + hydrogenphosphate [cytosol]. sn-Glycerol 3-phosphate transport via ABC system (EC 3.6.3.20), encoded by BN2512_RS12755 or BN2512_RS21650.
- Glycerol 3-phosphate [extracellular space] + proton [extracellular space] ⇌ Glycerol 3-phosphate [cytosol] + proton [cytosol]. glycerol-3-phosphate transport in via proton symport, encoded by BN2512_RS10445.
- ATP [cytosol] + Gly-Cys [extracellular space] + Water [cytosol] → ADP [cytosol] + Gly-Cys [cytosol] + proton [cytosol] + hydrogenphosphate [cytosol]. Gly-Cys ABC transporter, encoded by (BN2512_RS03700 or BN2512_RS15780 or BN2512_RS23040 or BN2512_RS22985) or (BN2512_RS23030 or BN2512_RS22995) or (BN2512_RS22990 or BN2512_RS03705 or BN2512_RS23035) or BN2512_RS15765 or (BN2512_RS23005 or BN2512_RS03720 or BN2512_RS23020).
- ATP [cytosol] + Glycyl-L-glutamine [extracellular space] + Water [cytosol] → ADP [cytosol] + Glycyl-L-glutamine [cytosol] + proton [cytosol] + hydrogenphosphate [cytosol]. Glycyl-L-glutamine transport via ABC system, encoded by (BN2512_RS23040 or BN2512_RS22985 or BN2512_RS15780 or BN2512_RS03700) or (BN2512_RS22995 or BN2512_RS23030) or (BN2512_RS22990 or BN2512_RS03705 or BN2512_RS23035) or BN2512_RS15765 or (BN2512_RS23005 or BN2512_RS23020 or BN2512_RS03720).
- ATP [cytosol] + Glycyl-L-glutamate [extracellular space] + Water [cytosol] → ADP [cytosol] + Glycyl-L-glutamate [cytosol] + proton [cytosol] + hydrogenphosphate [cytosol]. Glycyl-L-glutamate transport via ABC system, encoded by (BN2512_RS15780 or BN2512_RS03700 or BN2512_RS23040 or BN2512_RS22985) or (BN2512_RS22995 or BN2512_RS23030) or (BN2512_RS03705 or BN2512_RS22990 or BN2512_RS23035) or BN2512_RS15765 or (BN2512_RS23005 or BN2512_RS23020 or BN2512_RS03720).
- Glycylleucine [extracellular space] + proton [extracellular space] → Glycylleucine [cytosol] + proton [cytosol]. Transport of Glycylleucine by the Apical Pept1 Amino Acid Transporters, encoded by (BN2512_RS22985 or BN2512_RS23040 or BN2512_RS03700 or BN2512_RS15780) or (BN2512_RS23030 or BN2512_RS22995) or (BN2512_RS23035 or BN2512_RS22990 or BN2512_RS03705) or BN2512_RS15765 or (BN2512_RS03720 or BN2512_RS23020 or BN2512_RS23005).
- ATP [cytosol] + Glycyl-L-methionine [extracellular space] + Water [cytosol] → ADP [cytosol] + Glycyl-L-methionine [cytosol] + proton [cytosol] + hydrogenphosphate [cytosol]. Glycyl-L-methionine transport via ABC system, encoded by (BN2512_RS03700 or BN2512_RS15780 or BN2512_RS22985 or BN2512_RS23040) or (BN2512_RS22995 or BN2512_RS23030) or (BN2512_RS23035 or BN2512_RS22990 or BN2512_RS03705) or BN2512_RS15765 or (BN2512_RS23005 or BN2512_RS03720 or BN2512_RS23020).
- ATP [cytosol] + Glycylphenylalanine [extracellular space] + Water [cytosol] → ADP [cytosol] + Glycylphenylalanine [cytosol] + proton [cytosol] + hydrogenphosphate [cytosol]. Glycyl-L-phenylalanine transport via ABC system, encoded by (BN2512_RS22985 or BN2512_RS23040 or BN2512_RS03700 or BN2512_RS15780) or (BN2512_RS23030 or BN2512_RS22995) or (BN2512_RS03705 or BN2512_RS22990 or BN2512_RS23035) or BN2512_RS15765 or (BN2512_RS23020 or BN2512_RS03720 or BN2512_RS23005).
- ATP [cytosol] + Glycylproline [extracellular space] + Water [cytosol] → ADP [cytosol] + Glycylproline [cytosol] + proton [cytosol] + hydrogenphosphate [cytosol]. Glycyl-L-proline transport via ABC system, encoded by (BN2512_RS03700 or BN2512_RS15780 or BN2512_RS22985 or BN2512_RS23040) or (BN2512_RS23030 or BN2512_RS22995) or (BN2512_RS23035 or BN2512_RS22990 or BN2512_RS03705) or BN2512_RS15765 or (BN2512_RS23005 or BN2512_RS23020 or BN2512_RS03720).
- ATP [cytosol] + Glycyl-L-tyrosine [extracellular space] + Water [cytosol] → ADP [cytosol] + Glycyl-L-tyrosine [cytosol] + proton [cytosol] + hydrogenphosphate [cytosol]. Glycyl-L-tyrosine transport via ABC system, encoded by (BN2512_RS22985 or BN2512_RS23040 or BN2512_RS03700 or BN2512_RS15780) or (BN2512_RS22995 or BN2512_RS23030) or (BN2512_RS03705 or BN2512_RS22990 or BN2512_RS23035) or BN2512_RS15765 or (BN2512_RS23020 or BN2512_RS03720 or BN2512_RS23005).
- Water [extracellular space] ⇌ Water [cytosol]. H2O Transport via Diffusion, no gene assigned.
- ATP [cytosol] + Water [cytosol] + Protoheme [extracellular space] → ADP [cytosol] + proton [cytosol] + Protoheme [cytosol] + hydrogenphosphate [cytosol]. Heme transport via ABC system (EC 3.6.3.41), no gene assigned.
- ATP [cytosol] + Water [cytosol] + Hg2+ [cytosol] → ADP [cytosol] + proton [cytosol] + Hg2+ [extracellular space] + hydrogenphosphate [cytosol]. Mercury (Hg+2) ABC transporter, encoded by BN2512_RS27105 or BN2512_RS03585 or BN2512_RS15400 or BN2512_RS10710 or BN2512_RS08895.
- Hypoxanthine [extracellular space] ⇌ Hypoxanthine [cytosol]. Hypoxanthine Transport, encoded by BN2512_RS25165.
- ATP [cytosol] + Water [cytosol] + Lactose [extracellular space] → ADP [cytosol] + proton [cytosol] + Lactose [cytosol] + hydrogenphosphate [cytosol]. lactose transport via ABC system (import), encoded by unknown gene and (BN2512_RS07130 or BN2512_RS24270) and BN2512_RS07135.
- proton [extracellular space] + L-leucine [extracellular space] ⇌ proton [cytosol] + L-leucine [cytosol]. L-leucine reversible transport via proton symport, no gene assigned.
- ATP [cytosol] + Water [cytosol] + Maltohexaose [extracellular space] → ADP [cytosol] + proton [cytosol] + Maltohexaose [cytosol] + hydrogenphosphate [cytosol]. maltohexaose transport via ABC system, encoded by (BN2512_RS19625 or BN2512_RS00490) or (BN2512_RS21655 or BN2512_RS19620 or BN2512_RS00485) or (BN2512_RS00495 or BN2512_RS16620 or BN2512_RS19630).
- ATP [cytosol] + Water [cytosol] + maltotriose [extracellular space] → ADP [cytosol] + proton [cytosol] + maltotriose [cytosol] + hydrogenphosphate [cytosol]. Maltotriose transport via ABC system (EC 3.6.3), encoded by (BN2512_RS00495 or BN2512_RS16620 or BN2512_RS19630) and unknown gene and (BN2512_RS00490 or BN2512_RS19625) and (BN2512_RS19620 or BN2512_RS00485 or BN2512_RS21655).
- ATP [cytosol] + Water [cytosol] + Maltose [extracellular space] → ADP [cytosol] + proton [cytosol] + Maltose [cytosol] + hydrogenphosphate [cytosol]. maltose transport via ABC system (EC 3.6.3.19), encoded by (BN2512_RS12780 and BN2512_RS12785 and BN2512_RS12790) or BN2512_RS01005 or ((BN2512_RS24270 or BN2512_RS07130) and BN2512_RS07135 and unknown gene) or ((BN2512_RS00485 or BN2512_RS19620 or BN2512_RS21655) and (BN2512_RS00490 or BN2512_RS19625) and (BN2512_RS16620 or BN2512_RS00495 or BN2512_RS19630)).
- Maltose [extracellular space] + Phosphoenolpyruvate [cytosol] → Maltose 6-phosphate [cytosol] + Pyruvate [cytosol]. maltose transport via PEP:Pyr PTS, encoded by (BN2512_RS15965 or BN2512_RS18235) and unknown genes.
- D-Mannose [extracellular space] + Phosphoenolpyruvate [cytosol] → D-Mannose 6-phosphate [cytosol] + Pyruvate [cytosol]. D-mannose transport via PEP:Pyr PTS, encoded by unknown genes and (BN2512_RS18235 or BN2512_RS15965) and unknown gene.
- proton [extracellular space] + Melibiose [extracellular space] ⇌ proton [cytosol] + Melibiose [cytosol]. Melibiose transport in via symport, reversible, encoded by BN2512_RS26235.
- ATP [cytosol] + Water [cytosol] + L-methionyl-L-alanine [extracellular space] → ADP [cytosol] + proton [cytosol] + L-methionyl-L-alanine [cytosol] + hydrogenphosphate [cytosol]. L-methionyl-L-alanine transport via ABC system, encoded by (BN2512_RS22985 or BN2512_RS23040 or BN2512_RS03700 or BN2512_RS15780) or (BN2512_RS22995 or BN2512_RS23030) or (BN2512_RS03705 or BN2512_RS22990 or BN2512_RS23035) or BN2512_RS15765 or (BN2512_RS23005 or BN2512_RS03720 or BN2512_RS23020).
- proton [extracellular space] + L-methionine [extracellular space] ⇌ proton [cytosol] + L-methionine [cytosol]. L-methionine reversible transport via proton symport, no gene assigned.
- ATP [cytosol] + Water [cytosol] + magnesium [extracellular space] → ADP [cytosol] + proton [cytosol] + magnesium [cytosol] + hydrogenphosphate [cytosol]. magnesium transport via ABC system (EC 3.6.3.2), no gene assigned.
- Menaquinone 7 [extracellular space] → Menaquinone 7 [cytosol]. Menaquinone secretion (menaquinone 7), no gene assigned.
- D-Mannitol [extracellular space] + Phosphoenolpyruvate [cytosol] → D-Mannitol 1-phosphate [cytosol] + Pyruvate [cytosol]. mannitol transport via PEP:Pyr PTS, encoded by (BN2512_RS15965 or BN2512_RS18235) and unknown genes.
- proton [extracellular space] + Mn2+ [extracellular space] → proton [cytosol] + Mn2+ [cytosol]. manganese transport in via proton symport, no gene assigned.
- proton [extracellular space] + Sodium [cytosol] ⇌ proton [cytosol] + Sodium [extracellular space]. Sodium Proton Antiporter (H:Na Is 1:1), encoded by (BN2512_RS03805 or BN2512_RS05840) or (unknown gene and (BN2512_RS05840 or BN2512_RS03805)).
- Ammonium [extracellular space] ⇌ Ammonium [cytosol]. Transport of Ammonium ion (EC 3.2.1.18), no gene assigned.
- NMN [extracellular space] → NMN [cytosol]. NMN permease, no gene assigned.
- O2 [extracellular space] → O2 [cytosol]. O2 transport in via diffusion, no gene assigned.
- proton [extracellular space] + octadecanoate (n-C18:0) [extracellular space] → proton [cytosol] + octadecanoate (n-C18:0) [cytosol]. Octadecanoate transport via proton symport, no gene assigned.
- ATP [cytosol] + Water [cytosol] + Lead [cytosol] → ADP [cytosol] + proton [cytosol] + Lead [extracellular space] + hydrogenphosphate [cytosol]. Lead (Pb+2) ABC transporter, encoded by BN2512_RS03585 or BN2512_RS15400 or BN2512_RS08895 or BN2512_RS10710 or BN2512_RS27105.
- proton [extracellular space] + L-phenylalanine [extracellular space] ⇌ proton [cytosol] + L-phenylalanine [cytosol]. L-phenylalanine reversible transport via proton symport, no gene assigned.
- ATP [cytosol] + Water [cytosol] + hydrogenphosphate [extracellular space] → ADP [cytosol] + proton [cytosol] + 2 hydrogenphosphate [cytosol]. phosphate transport via ABC system (EC 3.6.3.27), encoded by (BN2512_RS10090 or BN2512_RS19385) and (BN2512_RS10085 or BN2512_RS19390) and (BN2512_RS19395 or BN2512_RS10080) and (BN2512_RS10095 or BN2512_RS19380).
- 3 Sodium [extracellular space] + hydrogenphosphate [extracellular space] → 3 Sodium [cytosol] + hydrogenphosphate [cytosol]. PIt7ir, encoded by BN2512_RS06140 or BN2512_RS03495 or BN2512_RS15920.
- ATP [cytosol] + Water [cytosol] + (R)-Pantothenate [extracellular space] → ADP [cytosol] + proton [cytosol] + hydrogenphosphate [cytosol] + (R)-Pantothenate [cytosol]. Pantothenate transport via ECF transporter, no gene assigned.
- proton [cytosol] + Propionate [cytosol] ⇌ proton [extracellular space] + Propionate [extracellular space]. Propionate transport via proton symport reversible, no gene assigned.
- Sodium [extracellular space] + L-proline [extracellular space] ⇌ Sodium [cytosol] + L-proline [cytosol]. proline transporter, encoded by BN2512_RS12810.
- ATP [cytosol] + Water [cytosol] + Putrescine [extracellular space] → ADP [cytosol] + proton [cytosol] + hydrogenphosphate [cytosol] + Putrescine [cytosol]. Putrescine-ABC transport (EC 3.6.3.31), encoded by BN2512_RS03405 and BN2512_RS03400 and BN2512_RS03395 and unknown genes and (BN2512_RS03390 or BN2512_RS02380) and unknown gene.
- proton [extracellular space] + Riboflavin [extracellular space] ⇌ proton [cytosol] + Riboflavin [cytosol]. riboflavin transport in via proton symport reversible, encoded by BN2512_RS22345.
- Phosphoenolpyruvate [cytosol] + Salicin [extracellular space] → Pyruvate [cytosol] + Salicin 6-phosphate [cytosol]. salicin transport via PEP:Pyr PTS, encoded by unknown genes and (BN2512_RS15965 or BN2512_RS18235) and unknown gene.
- Phosphoenolpyruvate [cytosol] + D-glucitol [extracellular space] → Pyruvate [cytosol] + D-Sorbitol 6-phosphate [cytosol]. D sorbitol transport via PEPPyr PTS, encoded by unknown genes and (BN2512_RS15965 or BN2512_RS18235).
- proton [extracellular space] + L-serine [extracellular space] ⇌ proton [cytosol] + L-serine [cytosol]. L-serine reversible transport via proton symport, no gene assigned.
- ATP [cytosol] + Water [cytosol] + Siroheme [extracellular space] → ADP [cytosol] + proton [cytosol] + hydrogenphosphate [cytosol] + Siroheme [cytosol]. Siroheme transport via ABC system, no gene assigned.
- proton [extracellular space] + sulfate [extracellular space] ⇌ proton [cytosol] + sulfate [cytosol]. sulfate transport in via proton symport, no gene assigned.
- ATP [cytosol] + Water [cytosol] + Spermidine [extracellular space] → ADP [cytosol] + proton [cytosol] + hydrogenphosphate [cytosol] + Spermidine [cytosol]. spermidine transport via ABC system (EC 3.6.3.31), encoded by unknown genes and (BN2512_RS02380 or BN2512_RS03390) and unknown gene and BN2512_RS03395 and BN2512_RS03400 and BN2512_RS03405.
- proton [extracellular space] + Succinate [extracellular space] ⇌ proton [cytosol] + Succinate [cytosol]. succinate transport via proton symport, no gene assigned.
- Phosphoenolpyruvate [cytosol] + Sucrose [extracellular space] → Pyruvate [cytosol] + Sucrose 6-phosphate [cytosol]. sucrose transport via PEP:Pyr PTS (EC 2.7.1.69), encoded by unknown genes and (BN2512_RS18235 or BN2512_RS15965) and unknown gene.
- proton [extracellular space] + Thymidine [extracellular space] ⇌ proton [cytosol] + Thymidine [cytosol]. Thymidine Transport in via Proton Symport Reversible, no gene assigned.
- proton [cytosol] + Thiamin [extracellular space] ⇌ proton [extracellular space] + Thiamin [cytosol]. Thiamine Transport in via Proton Antiport, no gene assigned.
- proton [extracellular space] + L-threonine [extracellular space] ⇌ proton [cytosol] + L-threonine [cytosol]. L-threonine reversible transport via proton symport, no gene assigned.
- Phosphoenolpyruvate [cytosol] + Trehalose [extracellular space] → Pyruvate [cytosol] + alpha,alpha-Trehalose 6-phosphate [cytosol]. trehalose transport via PEP:Pyr PTS (EC 2.7.1.69), encoded by unknown genes and (BN2512_RS18235 or BN2512_RS15965) and unknown gene.
- proton [extracellular space] + L-tryptophan [extracellular space] ⇌ proton [cytosol] + L-tryptophan [cytosol]. L-tryptophan reversible transport via proton symport, no gene assigned.
- proton [extracellular space] + L-tyrosine [extracellular space] ⇌ proton [cytosol] + L-tyrosine [cytosol]. L-tyrosine reversible transport via proton symport, no gene assigned.
- proton [extracellular space] + uracil [extracellular space] ⇌ proton [cytosol] + uracil [cytosol]. uracil transport in via proton symport reversible, encoded by BN2512_RS13015.
- ATP [cytosol] + Water [cytosol] + aldehydo-D-xylose [extracellular space] → ADP [cytosol] + proton [cytosol] + hydrogenphosphate [cytosol] + aldehydo-D-xylose [cytosol]. D-xylose transport via ABC system, no gene assigned.
- Chloride [extracellular space] ⇌ Chloride [cytosol]. Major Facilitator(MFS) TCDB:2.A.1.14.6, no gene assigned.
- ATP [cytosol] + Cu2+ [extracellular space] + Water [cytosol] → ADP [cytosol] + Cu2+ [cytosol] + proton [cytosol] + hydrogenphosphate [cytosol]. Copper transport via ABC system (EC 3.6.3.4), encoded by BN2512_RS27105 or BN2512_RS10710 or BN2512_RS08895 or BN2512_RS15400 or BN2512_RS03585.
- ATP [cytosol] + Cu2+ [cytosol] + Water [cytosol] → ADP [cytosol] + Cu2+ [extracellular space] + proton [cytosol] + hydrogenphosphate [cytosol]. Copper export via ATPase (EC 3.6.3, 3.6.3.4), encoded by BN2512_RS03585 or BN2512_RS15400 or BN2512_RS10710 or BN2512_RS08895 or BN2512_RS27105.
- potassium [extracellular space] ⇌ potassium [cytosol]. potassium transport via uniport reversible (facilitated diffusion), no gene assigned.
- proton [extracellular space] + potassium [cytosol] → proton [cytosol] + potassium [extracellular space]. potassium proton antiporter irreversible, encoded by BN2512_RS02170 or BN2512_RS17525 or (BN2512_RS02165 or BN2512_RS17520).
- proton [extracellular space] + potassium [extracellular space] + Zinc [cytosol] ⇌ proton [cytosol] + potassium [cytosol] + Zinc [extracellular space]. Zinc transport out via antiport, no gene assigned.